MapMan bin: Protein translocation > nucleus > nucleocytoplasmic transport > nuclear pore complex (NPC) > outer ring > scaffold nucleoporin (NUP75/85)
Species: Oryza brachyantha
Database: MapMan bin assignment (PLAZA 5.0)
Identifier: 23.5.1.1.1.5
Parent bin: Protein translocation > nucleus > nucleocytoplasmic transport > nuclear pore complex (NPC) > outer ring

Genes assigned to this bin (1):
- OB01G39560
